Organism: Rubripirellula tenax. Proteins placed by automatic annotation (unreviewed entries).

Sub-pathway: thiamine phosphate from 4-amino-2-methyl-5-diphosphomethylpyrimidine and 4-methyl-5-(2-phosphoethyl)-thiazole
Step 1 of 1: thiamine phosphate synthase (EC 2.5.1.3). Genes: thiE (Poly51_14750, A0A5C6FF02)
  4-methyl-5-(2-phosphooxyethyl)-thiazole + 4-amino-2-methyl-5-(diphosphooxymethyl)pyrimidine + H(+) = thiamine phosphate + diphosphate [RHEA:22328]
  2-(2-carboxy-4-methylthiazol-5-yl)ethyl phosphate + 4-amino-2-methyl-5-(diphosphooxymethyl)pyrimidine + 2 H(+) = thiamine phosphate + CO2 + diphosphate [RHEA:47848]
  2-[(2R,5Z)-2-carboxy-4-methylthiazol-5(2H)-ylidene]ethyl phosphate + 4-amino-2-methyl-5-(diphosphooxymethyl)pyrimidine + 2 H(+) = thiamine phosphate + CO2 + diphosphate [RHEA:47844]

Sub-pathway: thiamine diphosphate from thiamine phosphate
Step 1 of 1: thiamine-phosphate kinase (EC 2.7.4.16). Genes: thiL (Poly51_49860, A0A5C6EEC9)
  thiamine phosphate + ATP = thiamine diphosphate + ADP [RHEA:15913]

Not placed at a step:
Member: phosphomethylpyrimidine synthase (EC 4.1.99.17). Genes: thiC (Poly51_22050, A0A5C6FFA4)
  5-amino-1-(5-phospho-beta-D-ribosyl)imidazole + S-adenosyl-L-methionine = 4-amino-2-methyl-5-(phosphooxymethyl)pyrimidine + CO + 5'-deoxyadenosine + formate + L-methionine + 3 H(+) [RHEA:24840]
Member: thiazole synthase (EC 2.8.1.10). Genes: thiG (Poly51_19670, A0A5C6FHT2)
  [ThiS sulfur-carrier protein]-C-terminal-Gly-aminoethanethioate + 2-iminoacetate + 1-deoxy-D-xylulose 5-phosphate = [ThiS sulfur-carrier protein]-C-terminal Gly-Gly + 2-[(2R,5Z)-2-carboxy-4-methylthiazol-5(2H)-ylidene]ethyl phosphate + 2 H2O + H(+) [RHEA:26297]

Pathway: thiamine diphosphate biosynthesis (cofactor biosynthesis) in Rubripirellula tenax.
